Organism: Crateriforma conspicua. Proteins placed by automatic annotation (unreviewed entries).

Other members. Genes: mdoG (Pan14r_36310, A0A5C5YA36)

Pathway: osmoregulated periplasmic glucan (OPG) biosynthesis (glycan metabolism) in Crateriforma conspicua.
